UMP biosynthesis via de novo pathway in Escherichia fergusonii ATCC 35469

Class: Pyrimidine metabolism. Proteins placed by automatic annotation (unreviewed entries).

Sub-pathway: (S)-dihydroorotate from bicarbonate
Step 1 of 3: carbamoyl-phosphate synthase (glutamine-hydrolyzing) (EC 6.3.5.5); glutaminase (EC 3.5.1.2). Genes: carA (EFER_0040, B7LWM3)
  hydrogencarbonate + L-glutamine + 2 ATP + H2O = carbamoyl phosphate + L-glutamate + 2 ADP + phosphate + 2 H(+) [RHEA:18633]
  L-glutamine + H2O = L-glutamate + NH4(+) [RHEA:15889]
Step 1 of 3: carbamoyl-phosphate synthase (glutamine-hydrolyzing) (EC 6.3.5.5); carbamoyl-phosphate synthase (ammonia) (EC 6.3.4.16). Genes: carB (EFER_0041, B7LWM4)
  hydrogencarbonate + L-glutamine + 2 ATP + H2O = carbamoyl phosphate + L-glutamate + 2 ADP + phosphate + 2 H(+) [RHEA:18633]
  hydrogencarbonate + NH4(+) + 2 ATP = carbamoyl phosphate + 2 ADP + phosphate + 2 H(+) [RHEA:18029]
